D-alanine biosynthesis in Glutamicibacter creatinolyticus

Class: Amino-acid biosynthesis. Proteins placed by automatic annotation (unreviewed entries).

Sub-pathway: D-alanine from L-alanine
Step 1 of 1: alanine racemase (EC 5.1.1.1). Genes: alr_1 (GcLGCM259_0290, A0A5B7WQ53), GcLGCM259_2040 (A0A5B7WWP5)
  L-alanine = D-alanine [RHEA:20249]
